Target: Pds5b
Organism: Mus musculus (translated from human by orthology)
Identifier: Q4VA53
Protein name: Sister chromatid cohesion protein PDS5 homolog B

Regulation collected from pathway and interaction resources:
- Atm (Serine-protein kinase ATM) acts on Pds5b [SPIKE; PMID 17525332]
- Atr acts on Pds5b [SPIKE; PMID 17478428]
- Cdk2 (Cyclin-dependent kinase 2) acts on Pds5b [HPRD, NetworKIN, PhosphoSite, iPTMnet, phosphoELM; PMID 17570479]
- Signalling regulators without a cited paper, each acts on Pds5b: Cdk1 [HPRD, PhosphoSite, iPTMnet, phosphoELM]
- Foxp3 (Forkhead box protein P3) regulates transcription of Pds5b [HTRIdb; PMID 20554955]
- Phosphorylation at Ser1367 by Cdk2 [HPRD, PhosphoSite]
- Phosphorylation at Thr1368 by Cdk1 [HPRD, PhosphoSite, phosphoELM]; Cdk2 [HPRD, PhosphoSite, phosphoELM]
- Phosphorylation at Ser1369 by Cdk2 [HPRD, PhosphoSite]
- Phosphorylation at Thr1370 by Cdk1 [HPRD, PhosphoSite, phosphoELM]; Cdk2 [HPRD, PhosphoSite, phosphoELM]
- Binding partners, no direction known: Brca2 [HINT, IntAct, Lit-BM-17; PMID 22293751, 27924011]; Rad21 [HINT, IntAct, SPIKE; PMID 15855230, 17112726, 17113138, 22293751, 26496610, 33961781, 35271311]; Smc3 [HINT, IntAct; PMID 15855230, 17113138, 17349791, 22293751]; Stag1 [HINT, IntAct, SPIKE; PMID 15855230, 17113138, 29867216, 35271311]; Stag2 [HINT, IntAct, SPIKE; PMID 15855230, 17113138, 29867216, 35271311]; Wapl [HINT, IntAct, SPIKE; PMID 17112726, 17113138]